GMP biosynthesis in Fasciolopsis buskii

Class: Purine metabolism. Proteins placed by automatic annotation (unreviewed entries).

Other members. Genes: FBUS_02371 (A0A8E0VKT5)
